KBase model GCF_000300075.1: Amino sugar and nucleotide sugar metabolism
Organism: Candidatus Portiera aleyrodidarum BT-B-HRs
3 reactions.
The model file names no subsystems; reactions are grouped by the subsystem or pathway that their identifiers have in BiGG, VMH, KEGG or MetaCyc, so a group may be only a fragment of its pathway.

- UDP-N-acetylglucosamine + Phosphoenolpyruvate → Phosphate + UDP-N-acetylglucosamine enolpyruvate in the cytosol. Phosphoenolpyruvate:UDP-N-acetyl-D-glucosamine 1-carboxyvinyl-transferase (EC 2.5.1.7), no gene assigned. KEGG R00660.
- NADPH + H+ + UDP-N-acetylglucosamine enolpyruvate → NADP + UDP-MurNAc in the cytosol. UDP-N-acetylmuramate:NADP+ oxidoreductase (EC 1.1.1.158, 1.3.1.98), no gene assigned. KEGG R03192.
- Acetyl-CoA + D-Glucosamine1-phosphate → CoA + H+ + N-Acetyl-D-glucosamine1-phosphate in the cytosol. Acetyl-CoA:D-glucosamine-1-phosphate N-acetyltransferase (EC 2.3.1.157), no gene assigned. KEGG R05332.